Organism: Allium sativum
Source: MapMan bin assignment (PLAZA 5.0)

Polypeptide (5):
Asa0G02644 Asa3G03481 Asa8G03609 Asa8G03996 Asa8G03997

Receptor (1):
Asa7G02866

MapMan bin: Phytohormone action > signalling peptides > NCRP (non-cysteine-rich-peptide) category > PIP/PIPL-peptide activity
Identifier: 11.10.1.1
Parent bin: Phytohormone action > signalling peptides > NCRP (non-cysteine-rich-peptide) category
Child terms with annotated genes: Phytohormone action > signalling peptides > NCRP (non-cysteine-rich-peptide) category > PIP/PIPL-peptide activity > PIP/PIPL-precursor polypeptide (5); Phytohormone action > signalling peptides > NCRP (non-cysteine-rich-peptide) category > PIP/PIPL-peptide activity > PIP/PIPL peptide receptor (RLK7) (1)
